Pentose phosphate pathway in Staphylococcus saprophyticus subsp saprophyticus KACC 16562
Subsystem of AGORA2 Staphylococcus saprophyticus subsp saprophyticus KACC 16562, a genome-scale metabolic model of Staphylococcus saprophyticus subsp saprophyticus KACC 16562, version 2.01. It holds 25 reactions and 43 genes.

- ATP + 2-deoxy-D-ribose -> 2-deoxy-D-ribose 5-phosphate(2-) + ADP + H+ in the cytosol. Deoxyribokinase (EC 2.7.1.15), encoded by WP_002482691.1 or SSME_RS03675.
- 2-deoxy-D-ribose 5-phosphate(2-) <-> Acetaldehyde + Glyceraldehyde 3-phosphate in the cytosol. 2-Deoxy-D-ribose-5-phosphate acetaldehyde-lyase (EC 4.1.2.4), encoded by SSME_RS03690.
- Glyceraldehyde 3-phosphate + Sedoheptulose 7-phosphate <-> D-Erythrose 4-phosphate + D-Fructose 6-phosphate in the cytosol. Transaldolase (EC 2.2.1.2), encoded by (SSME_RS05435 or SSME_RS05010 or WP_002482913.1_A or WP_002482913.1_B) or WP_002482035.1.
- Sedoheptulose 1,7-bisphosphate <-> Dihydroxyacetone phosphate + D-Erythrose 4-phosphate in the cytosol. Sedoheptulose 1,7-bisphosphate D-glyceraldehyde-3-phosphate-lyase (EC 4.1.2.13), encoded by SSME_RS03750 or SSME_RS00925.
- D-Erythrose 4-phosphate + D-xylulose 5-phosphate(2-) <-> D-Fructose 6-phosphate + Glyceraldehyde 3-phosphate in the cytosol. Transketolase (EC 2.2.1.1), encoded by WP_002483383.1 or SSME_RS07665.
- alpha-D-Ribose 5-phosphate + D-xylulose 5-phosphate(2-) <-> Glyceraldehyde 3-phosphate + Sedoheptulose 7-phosphate in the cytosol. Transketolase (EC 2.2.1.1), encoded by WP_002483383.1 or SSME_RS07665.
- ATP + Sedoheptulose 7-phosphate -> ADP + H+ + Sedoheptulose 1,7-bisphosphate in the cytosol. ATPSedoheptulose 7-phosphate 1-phosphotransferase (EC 2.7.1.11), encoded by (SSME_RS05840 or WP_037538353.1) or (SSME_RS11325 or SSME_RS11320 or WP_002484098.1).
- 2-Deoxy-D-ribose 1-phosphate <-> 2-deoxy-D-ribose 5-phosphate(2-) in the cytosol. 2-Deoxy-D-Ribose 1-Phosphate 1, 5-Phosphomutase Ec:5.4.2.7, encoded by WP_037538017.1 or SSME_RS03700.
- beta-D-glucose 6-phosphate + NADP+ <-> 6-phospho-D-glucono-1,5-lactone + H+ + NADPH in the cytosol. beta-D-Glucose-6-phosphateNADP+ 1-oxoreductase (EC 1.1.1.49), encoded by SSME_RS06855 or WP_037538404.1.
- 6-phospho-D-glucono-1,5-lactone + H2O -> 6-Phospho-D-gluconate + H+ in the cytosol. 6-Phosphogluconolactonase (EC 3.1.1.31), encoded by SSME_RS04290.
- 6-Phospho-D-gluconate + NADP+ -> CO2 + NADPH + D-ribulose 5-phosphate(2-) in the cytosol. Phosphogluconate Dehydrogenase (EC 1.1.1.351, 1.1.1.44), encoded by SSME_RS06835.
- D-ribulose 5-phosphate(2-) <-> D-xylulose 5-phosphate(2-) in the cytosol. Ribulose 5-Phosphate 3-Epimerase (EC 5.1.3.1), encoded by WP_002483505.1 or SSME_RS08275.
- alpha-D-Ribose 5-phosphate <-> D-ribulose 5-phosphate(2-) in the cytosol. Ribose-5-Phosphate Isomerase (EC 5.3.1.6), encoded by SSME_RS02785 or (WP_002482477.1 or SSME_RS02570) or WP_002482522.1.
- 6-Phospho-D-gluconate + NAD+ -> CO2 + NADH + D-ribulose 5-phosphate(2-) in the cytosol. phosphogluconate dehydrogenase, NAD-dependent, encoded by SSME_RS06835.
- D-Glucose 6-phosphate + NADP+ -> 6-phospho-D-glucono-1,5-lactone + H+ + NADPH in the cytosol. glucose 6-phosphate dehydrogenase, encoded by SSME_RS06855 or WP_037538404.1.
- ATP + D-gluconate -> 6-Phospho-D-gluconate + ADP + H+ in the cytosol. gluconokinase (EC 2.7.1.12), encoded by SSME_RS02035 or SSME_RS02035.
- beta D-glucose + NAD+ <-> Gluconolactone + H+ + NADH in the cytosol. beta-D-Glucose:NAD+ 1-oxoreductase (EC 1.1.1.47), encoded by SSME_RS03205 or SSME_RS03205.
- beta D-glucose + NADP+ <-> Gluconolactone + H+ + NADPH in the cytosol. beta-D-Glucose:NADP+ 1-oxoreductase (EC 1.1.1.47), encoded by SSME_RS03205 or SSME_RS03205.
- alpha-D-Ribose 1-phosphate <-> alpha-D-Ribose 5-phosphate in the cytosol. Phosphopentomutase (EC 5.4.2.-, 5.4.2.2, 5.4.2.7), encoded by SSME_RS03700 or WP_037538017.1.
- ATP + alpha-D-Ribose 5-phosphate <-> AMP + H+ + 5-Phospho-alpha-D-ribose 1-diphosphate in the cytosol. Phosphoribosylpyrophosphate Synthetase (EC 2.7.6.1), encoded by SSME_RS11900 or WP_011303871.1.
- ATP + D-ribose -> ADP + H+ + alpha-D-Ribose 5-phosphate in the cytosol. Ribokinase (EC 2.7.1.15), encoded by SSME_RS03675 or WP_002482691.1.
- ATP + D-ribulose -> ADP + H+ + D-ribulose 5-phosphate(2-) in the cytosol. D-Ribulokinase (EC 2.7.1.47), encoded by (SSME_RS02760 or WP_037539072.1 or WP_002482517.1 or SSME_RS11420) or (WP_002482735.1 or SSME_RS03910).
- ATP + L-Ribulose -> ADP + H+ + L-Ribulose 5-phosphate in the cytosol. L-ribulokinase (L-ribulose) (EC 2.7.1.16), encoded by WP_002482517.1 or SSME_RS11420 or WP_037539072.1 or SSME_RS02760.
- NAD+ + xylitol <-> H+ + NADH + D-xylulose in the cytosol. Xylitol Dehydrogenase (D-Xyulose-Forming) (EC 1.1.1.9), encoded by SSME_RS01755 or SSME_RS11425.
- ATP + D-xylulose -> ADP + H+ + D-xylulose 5-phosphate(2-) in the cytosol. Xylulokinase (EC 2.7.1.17), encoded by SSME_RS01800 or SSME_RS00325.